Organism: Takifugu bimaculatus. Proteins placed by automatic annotation (unreviewed entries).

Other members. Genes: fugu_014540 (A0A4Z2C1Q5)

Pathway: bile acid biosynthesis (lipid metabolism) in Takifugu bimaculatus.
